480036.3 (emmamglass/ProbioticsAndWomensHealth): Phenylalanine metabolism
Organism: Nocardia blacklockiae
30 reactions and 102 genes.
The model file names no subsystems; reactions are grouped by the subsystem or pathway that their identifiers have in BiGG, VMH, KEGG or MetaCyc, so a group may be only a fragment of its pathway.
Gene identifiers with a prefix, such as nsr:NS506_03786, appear to be sequence matches in KEGG and can belong to other species.

1. 3-Hydroxyadipyl-Coa Dehydrogenase, EC 1.1.1.157, 1.1.1.35
   (3S)-3-Hydroxyadipyl-CoA + NAD ⇌ 3-Oxoadipyl-CoA + NADH + H+  (cytosol)
   Genes: nsr:NS506_03786 or ngv:CDO52_07320 or ntp:CRH09_02190 or nod:FOH10_24390 or rop:ROP_19220 or nfa:NFA_52290

2. Succinyl-CoA:acetyl-CoA C-acyltransferase, EC 2.3.1.-, 2.3.1.16, 2.3.1.174
   Acetyl-CoA + Succinyl-CoA ⇌ 3-Oxoadipyl-CoA + CoA  (cytosol)
   Genes: ntp:CRH09_32550 or nno:NONO_c43390 or nno:NONO_c13420 or ntp:CRH09_38785 or rcr:NCTC10994_03027 or nno:NONO_c10910

3. Phenylalanine Transaminase, EC 2.6.1.1, 2.6.1.5, 2.6.1.57
   Phenylpyruvate + L-Glutamate ⇌ L-Phenylalanine + 2-Oxoglutarate  (cytosol)
   Genes: ncy:NOCYR_2001 or sfk:KY5_0651 or pdl:Pyrde_0918 or ntp:CRH09_12085 or ntp:CRH09_38685 or nno:NONO_c01910

4. L-Phenylalanine,Tetrahydrobiopterin:Oxygen Oxidoreductase (4-Hydroxylating), EC 1.14.16.1
   Tetrahydrobiopterin + O2 + L-Phenylalanine → H2O + L-Tyrosine + Dihydrobiopterin  (cytosol)
   Genes: nno:NONO_c11100

5. L-Phenylalanine:Oxygen Oxidoreductase (Decarboxylating), EC 1.11.1.21, 1.11.1.7, 1.13.12.9
   O2 + L-Phenylalanine → H2O + CO2 + 2-Phenylacetamide  (cytosol)
   Genes: nah:F5544_33355 or nbr:O3I_018595

6. 2-phenylacetamide amidohydrolase, EC 3.5.1.4
   2-Phenylacetamide + H2O + H+ ⇌ PACT + NH3  (cytosol)
   Genes: nod:FOH10_15260 or ntp:CRH09_02835 or hpz:HPKB_0305 or lagg:B0E33_10030 or sacc:EYD13_08145 or nsl:BOX37_19695 or nno:NONO_c65920 or sesp:BN6_42000 or ntp:CRH09_10935 or vei:Veis_0353 or plat:C6W10_22560

7. Phenylacetate-Coa Ligase, EC 6.2.1.30
   ATP + CoA + PACT → PPi + AMP + 2 H+ + Phenylacetyl-CoA  (cytosol)
   Genes: dba:Dbac_1405 or dwd:DSCW_47150 or dov:DSCO28_35770 or dalk:DSCA_28400

8. Phenylacetyl-Coa:Oxygen Oxidoreductase (1,2-Epoxidizing), EC 1.14.13.149
   Phenylacetyl-CoA + NADPH + O2 + H+ → H2O + NADP + 2-(1,2-Epoxy-1,2-dihydrophenyl)acetyl-CoA  (cytosol)
   Genes: strr:EKD16_00180 or ndk:I601_2864 or npn:JI59_20045

9. R09840, EC 3.1.2.-
   H2O + Phenylacetyl-CoA → 2-phenylacetate + CoA + H+  (cytosol)
   Genes: das:Daes_2439 or nno:NONO_c69180

10. phenylacetyl-CoA:quinone oxidoreductase, EC 1.17.5.1
   H2O + 2 Chinone + Phenylacetyl-CoA ⇌ Phenylglyoxylyl-CoA + 2 Quinol  (cytosol)
   Genes: azi:AzCIB_2846

11. phenylglyoxylyl-CoA hydrolase, EC 3.1.2.25
   H2O + Phenylglyoxylyl-CoA → CoA + H+ + Benzoylformate  (cytosol)
   Genes: azi:AzCIB_2846

12. Caffeoyl-CoA O-methyltransferase, EC 2.1.1.104
   Caffeoyl-CoA + S-Adenosyl-L-methionine ⇌ Feruloyl-CoA + S-Adenosyl-homocysteine + H+  (cytosol)
   Genes: mhd:Marky_1547 or rrs:RoseRS_2965

13. 3-oxo-5,6-dehydrosuberyl-CoA thiolase, EC 2.3.1.16
   (5Z)-7-carboxy-3-oxohept-5-enoyl-CoA + CoA ⇌ 5-Carboxy-2-pentenoyl-CoA + Acetyl-CoA  (cytosol)
   Genes: sacg:FDZ84_16865 or bfm:BP422_20770 or gph:GEMMAAP_17180 or brf:E4M01_05735 or nfa:NFA_41970 or tmo:TMO_a0503 or aalg:AREALGSMS7_02917 or nno:NONO_c75870 or psuu:Psuf_001480

14. Acetaldehyde Dehydrogenase (Acetylating), EC 1.2.1.10
   NAD + CoA + Acetaldehyde ⇌ NADH + Acetyl-CoA + H+  (cytosol)
   Genes: nno:NONO_c04930

15. 2,3-Dehydroadipyl-Coa Hydratase, EC 4.2.1.17
   (3S)-3-Hydroxyadipyl-CoA ⇌ H2O + 5-Carboxy-2-pentenoyl-CoA  (cytosol)
   Genes: nno:NONO_c03500 or nno:NONO_c62120 or ngv:CDO52_07320 or sok:D0B54_16600 or ntp:CRH09_02190 or fri:FraEuI1c_4268 or msal:DSM43276_00699 or sphr:BSY17_3460 or nno:NONO_c07390 or nno:NONO_c05110 or nno:NONO_c05250 or nsr:NS506_07230 or ntp:CRH09_28830 or noz:DMB37_25035 or ntp:CRH09_35660 or ntp:CRH09_24410 or rcr:NCTC10994_00943 or nsr:NS506_00351 or nsl:BOX37_18305 or ntp:CRH09_06825 or nsl:BOX37_18470 or dex:HWD60_13890 or mmi:MMAR_4758 or nno:NONO_c71900

16. 2-(1,2-Epoxy-1,2-Dihydrophenyl)Acetyl-Coa Isomerase, EC 5.3.3.18
   2-Oxepin-2(3H)-ylideneacetyl-CoA → 2-(1,2-Epoxy-1,2-dihydrophenyl)acetyl-CoA  (cytosol)
   Genes: sacg:FDZ84_16865 or bfm:BP422_20770 or gph:GEMMAAP_17180 or brf:E4M01_05735 or nfa:NFA_41970 or tmo:TMO_a0503 or aalg:AREALGSMS7_02917 or nno:NONO_c75870 or psuu:Psuf_001480

17. N-Benzoylglycine amidohydrolase, EC 3.5.1.32
   Hippurate + H2O ⇌ Glycine + Benzoate  (cytosol)
   Genes: rhf:EUB48_11075

18. 3-(3-Hydroxyphenyl)Propanoate,Nadh:Oxygen Oxidoreductase (2-Hydroxylating), EC 1.14.13.127
   Dihydro-3-coumaric acid + NADH + O2 + H+ → 2,3-Dihydroxyphenylpropanoate + H2O + NAD  (cytosol)
   Genes: bcep:APZ15_08845 or noa:BKM31_20715 or aab:A4R43_34660 or pke:DLD99_14440 or psuu:Psuf_083160 or bstg:WT74_05055 or roa:Pd630_LPD00132 or mshg:MSG_04315

19. 2,3-dihydroxypheylpropionate 1,2-dioxygenase, EC 1.13.11.16
   O2 + 2,3-Dihydroxyphenylpropanoate → H+ + 2-Hydroxy-6-oxonona-2,4-diene-1,9-dioate  (cytosol)
   Genes: mgi:Mflv_2402

20. 2-Hydroxy-6-Oxonona-2,4-Diene-1,9-Dioate Succinylhydrolase, EC 3.7.1.-, 3.7.1.14
   2-Hydroxy-6-oxonona-2,4-diene-1,9-dioate + H2O → Succinate + H+ + Oxopent-4-enoate  (cytosol)
   Genes: mxe:MYXE_10990 or nga:Ngar_c35080 or gob:Gobs_1240 or mphl:MPHLCCUG_03812 or age:AA314_01990 or sap:Sulac_2699 or scu:SCE1572_28500

21. 2-oxopent-4-enoate hydratase, EC 4.2.1.80
   Oxopent-4-enoate + H2O ⇌ 4-Hydroxy-2-oxovalerate  (cytosol)
   Genes: aja:AJAP_01980 or nod:FOH10_28780

22. 4-Hydroxy-2-Oxopentanoate Pyruvate-Lyase (Acetaldehyde-Forming), EC 4.1.3.39
   Pyruvate + Acetaldehyde ⇌ 4-Hydroxy-2-oxovalerate  (cytosol)
   Genes: nfa:NFA_4670

23. (2E)-3-(3-Hydroxyphenyl)Prop-2-Enoate,Nadh:Oxygen Oxidoreductase (2-Hydroxylating), EC 1.14.13.127
   3-Coumaric acid + NADH + O2 + H+ → 2,3-dihydroxicinnamic acid + H2O + NAD  (cytosol)
   Genes: bcep:APZ15_08845 or noa:BKM31_20715 or aab:A4R43_34660 or pke:DLD99_14440 or psuu:Psuf_083160 or bstg:WT74_05055 or roa:Pd630_LPD00132 or mshg:MSG_04315

24. 2,3-dihydroxycinnamate 1,2-dioxygenase, EC 1.13.11.16
   O2 + 2,3-dihydroxicinnamic acid → 2-Hydroxy-6-ketononatrienedioate + H+  (cytosol)
   Genes: mgi:Mflv_2402

25. 2-hydroxy-6-ketononotrienedioate hydrolase, EC 3.7.1.-, 3.7.1.14
   2-Hydroxy-6-ketononatrienedioate + H2O → Oxopent-4-enoate + H+ + Fumarate  (cytosol)
   Genes: mxe:MYXE_10990 or nga:Ngar_c35080 or gob:Gobs_1240 or mphl:MPHLCCUG_03812 or age:AA314_01990 or sap:Sulac_2699 or scu:SCE1572_28500

26. Aminephen-Rxn.P, EC 1.4.3.21, 1.4.3.4, 1.4.3.6
   Phenethylamine + H2O + O2 → alpha-Tolualdehyde + NH3 + H2O2  (cytosol)
   Genes: sauo:BV401_05080

27. trans-Cinnamate,NADH:oxygen oxidoreductase (2,3-hydroxylating), EC 1.14.12.19
   (E)-Cinnamate + NADH + O2 + H+ → cis-3-(3-Carboxyethenyl)-3,5-cyclohexadiene-1,2-diol + NAD  (cytosol)
   Genes: ntp:CRH09_09840 or now:GBF35_13925 or nno:NONO_c68710

28. Phenylpyruvate Dioxygenase, EC 1.13.11.27
   O2 + Phenylpyruvate → 2-Hydroxyphenylacetate + CO2  (cytosol)
   Genes: ntp:CRH09_36420

29. Phenylpropanoate:NAD+ delta2-oxidoreductase, EC 1.3.1.31
   NADH + H+ + (E)-Cinnamate ⇌ Phenylpropanoate + NAD  (cytosol)
   Genes: nth:Nther_1849

30. 3-phenylpropanoate,NADH:oxygen oxidoreductase (2,3-hydroxylating), EC 1.14.12.19
   Phenylpropanoate + NADH + O2 + H+ → cis-3-(3-carboxyethyl)-3,5-cyclohexadiene-1,2-diol + NAD  (cytosol)
   Genes: ntp:CRH09_09840 or now:GBF35_13925 or nno:NONO_c68710